Organism: Pedobacter polaris. Proteins placed by automatic annotation (unreviewed entries).

Sub-pathway: 2-oxobutanoate from L-threonine
Step 1 of 1: threonine ammonia-lyase (EC 4.3.1.19). Genes: ilvA (FA048_13385, A0A4U1CNH6)
  L-threonine = 2-oxobutanoate + NH4(+) [RHEA:22108]

Sub-pathway: L-isoleucine from 2-oxobutanoate
Step 1 of 4: acetolactate synthase (EC 2.2.1.6). Genes: ilvN (FA048_13430, A0A4U1CLK4), ilvB (FA048_13435, A0A4U1CNI5)
  2 pyruvate + H(+) = (2S)-2-acetolactate + CO2 [RHEA:25249]
Step 2 of 4: ketol-acid reductoisomerase (NADP(+)) (EC 1.1.1.86); ketol-acid reductoisomerase [NAD(P)(+)] (EC 1.1.1.383). Genes: ilvC (FA048_13425, A0A4U1CLP8)
  (2R)-2,3-dihydroxy-3-methylbutanoate + NADP(+) = (2S)-2-acetolactate + NADPH + H(+) [RHEA:22068]
  (2R,3R)-2,3-dihydroxy-3-methylpentanoate + NADP(+) = (S)-2-ethyl-2-hydroxy-3-oxobutanoate + NADPH + H(+) [RHEA:13493]
Step 3 of 4: dihydroxy-acid dehydratase (EC 4.2.1.9). Genes: ilvD (FA048_13440, A0A4U1CL57)
  (2R,3R)-2,3-dihydroxy-3-methylpentanoate = (S)-3-methyl-2-oxopentanoate + H2O [RHEA:27694]
  (2R)-2,3-dihydroxy-3-methylbutanoate = 3-methyl-2-oxobutanoate + H2O [RHEA:24809]
Step 4 of 4: branched-chain-amino-acid transaminase (EC 2.6.1.42). Genes: ilvE (FA048_13445, A0A4U1CM54)
  L-leucine + 2-oxoglutarate = 4-methyl-2-oxopentanoate + L-glutamate [RHEA:18321]
  L-isoleucine + 2-oxoglutarate = (S)-3-methyl-2-oxopentanoate + L-glutamate [RHEA:24801]
  L-valine + 2-oxoglutarate = 3-methyl-2-oxobutanoate + L-glutamate [RHEA:24813]
Step 4 of 4: branched-chain-amino-acid transaminase (EC 2.6.1.42). Genes: FA048_01335 (A0A4U1CT23)
  L-leucine + 2-oxoglutarate = 4-methyl-2-oxopentanoate + L-glutamate [RHEA:18321]
  L-valine + 2-oxoglutarate = 3-methyl-2-oxobutanoate + L-glutamate [RHEA:24813]
  L-isoleucine + 2-oxoglutarate = (S)-3-methyl-2-oxopentanoate + L-glutamate [RHEA:24801]

Pathway: L-isoleucine biosynthesis (amino-acid biosynthesis) in Pedobacter polaris.
